Biotin biosynthesis in Caloranaerobacter azorensis DSM 13643

Class: Cofactor biosynthesis. Proteins placed by automatic annotation (unreviewed entries).

Sub-pathway: 7,8-diaminononanoate from 8-amino-7-oxononanoate (SAM route)
Step 1 of 1: adenosylmethionine--8-amino-7-oxononanoate transaminase (EC 2.6.1.62). Genes: bioA (SAMN02745135_00715, A0A1M5SSB9)
  (8S)-8-amino-7-oxononanoate + S-adenosyl-L-methionine = S-adenosyl-4-methylsulfanyl-2-oxobutanoate + (7R,8S)-7,8-diammoniononanoate [RHEA:16861]

Sub-pathway: biotin from 7,8-diaminononanoate
Step 1 of 2: dethiobiotin synthase (EC 6.3.3.3). Genes: bioD (SAMN02745135_00714, A0A1M5SS53)
  (7R,8S)-7,8-diammoniononanoate + CO2 + ATP = (4R,5S)-dethiobiotin + ADP + phosphate + 3 H(+) [RHEA:15805]
Step 2 of 2: biotin synthase (EC 2.8.1.6). Genes: bioB (SAMN02745135_00713, A0A1M5SS83)
  (4R,5S)-dethiobiotin + (sulfur carrier)-SH + 2 reduced [2Fe-2S]-[ferredoxin] + 2 S-adenosyl-L-methionine = (sulfur carrier)-H + biotin + 2 5'-deoxyadenosine + 2 L-methionine + 2 oxidized [2Fe-2S]-[ferredoxin] [RHEA:22060]

Not placed at a step:
Member: 8-amino-7-oxononanoate synthase (EC 2.3.1.47). Genes: SAMN02745135_01333 (A0A1M5UAB2)
  6-carboxyhexanoyl-[ACP] + L-alanine + H(+) = (8S)-8-amino-7-oxononanoate + holo-[ACP] + CO2 [RHEA:42288]
